MapMan bin: Lipid metabolism > lipid degradation > triacylglycerol lipase activities > monoacylglycerol lipase
Species: Anthoceros agrestis
Database: MapMan bin assignment (PLAZA 5.0)
Identifier: 5.7.1.1
Parent bin: Lipid metabolism > lipid degradation > triacylglycerol lipase activities

Genes assigned to this bin (4):
- AagrBONN_evm.TU.Sc2ySwM_362.482
- AagrBONN_evm.TU.Sc2ySwM_362.551
- AagrBONN_evm.TU.Sc2ySwM_362.553
- AagrBONN_evm.TU.Sc2ySwM_117.1645
